Aminosugar metabolism in Citrobacter freundii FDAARGOS 73
Subsystem of AGORA2 Citrobacter freundii FDAARGOS 73, a genome-scale metabolic model of Citrobacter freundii FDAARGOS 73, version 2.01. It holds 15 reactions and 14 genes.

- N-acetyl-D-glucosamine + ATP -> N-acetyl-D-glucosamine 6-phosphate(2-) + ADP + H+ in the cytosol. N-Acetylglucosamine Kinase (EC 2.7.1.59), no gene assigned.
- N-acetyl-D-glucosamine 6-phosphate(2-) + H2O -> Acetate + D-Glucosamine 6-phosphate in the cytosol. N-Acetylglucosamine-6-Phosphate Deacetylase (EC 3.5.1.25), encoded by Citrobacter_freundii_FDAARGOS_73__.RAST.CDS.787.
- D-Glucosamine 6-phosphate + H2O -> D-Fructose 6-phosphate + Ammonium in the cytosol. Glucosamine-6-Phosphate Deaminase (EC 3.5.99.6), encoded by Citrobacter_freundii_FDAARGOS_73__.RAST.CDS.788.
- D-Fructose 6-phosphate + L-glutamine -> D-Glucosamine 6-phosphate + L-glutamate in the cytosol. Glutamine-Fructose-6-Phosphate Transaminase (EC 2.6.1.16), encoded by Citrobacter_freundii_FDAARGOS_73__.RAST.CDS.4314.
- N-acetyl-D-mannosamine 6-phosphate(2-) <-> N-acetyl-D-glucosamine 6-phosphate(2-) in the cytosol. N-acetylmannosamine 6-phosphate epimerase (EC 5.1.3.9), encoded by Citrobacter_freundii_FDAARGOS_73__.RAST.CDS.3141.
- N-acetylneuraminate -> N-acetyl-D-mannosamine + Pyruvate in the cytosol. N-Acetylneuraminate lyase (EC 4.1.3.3), encoded by Citrobacter_freundii_FDAARGOS_73__.RAST.CDS.3836.
- N-acetyl-D-mannosamine + ATP -> N-acetyl-D-mannosamine 6-phosphate(2-) + ADP + H+ in the cytosol. N-Acetyl-D-Mannosamine Kinase (EC 2.7.1.60), encoded by Citrobacter_freundii_FDAARGOS_73__.RAST.CDS.3834.
- H2O + UDP-N-acetyl-alpha-D-glucosamine(2-) <-> N-acetyl-D-mannosamine + H+ + UDP in the cytosol. UDP-N-acetyl-D-glucosamine 2-epimerase (Hydrolysis) (EC 3.2.1.183, 5.1.3.14, 5.1.3.7), encoded by Citrobacter_freundii_FDAARGOS_73__.RAST.CDS.4362.
- ATP + D-Glucosamine -> ADP + D-Glucosamine 6-phosphate + H+ in the cytosol. Hexokinase (D-Glucosamine:ATP) (EC 2.7.1.1, 2.7.1.8), no gene assigned.
- N-Acetyl-D-glucosamine 1-phosphate + H+ + UTP -> Diphosphate + UDP-N-acetyl-alpha-D-glucosamine(2-) in the cytosol. UDP-N-Acetylglucosamine Diphosphorylase (EC 2.7.7.23), encoded by Citrobacter_freundii_FDAARGOS_73__.RAST.CDS.4315 and Citrobacter_freundii_FDAARGOS_73__.RAST.CDS.4315.
- UDP-N-acetyl-alpha-D-glucosamine(2-) <-> UDP-N-acetyl-D-mannosamine in the cytosol. UDP-N-acetylglucosamine 2-epimerase (EC 5.1.3.14), encoded by Citrobacter_freundii_FDAARGOS_73__.RAST.CDS.4362.
- H2O + 2 NAD+ + UDP-N-acetyl-D-mannosamine -> 3 H+ + 2 NADH + UDP-N-acetyl-D-mannosaminouronate in the cytosol. UDP-N-acetyl-D-mannosamine oxidoreductase (EC 1.1.1.336), encoded by Citrobacter_freundii_FDAARGOS_73__.RAST.CDS.4363.
- UDP-N-acetyl-alpha-D-glucosamine(2-) <-> UDP-N-acetyl-D-galactosamine(2-) in the cytosol. UDP-N-Acetylglucosamine 4-Epimerase (EC 5.1.3.7), encoded by Citrobacter_freundii_FDAARGOS_73__.RAST.CDS.867 or (Citrobacter_freundii_FDAARGOS_73__.RAST.CDS.867 or Citrobacter_freundii_FDAARGOS_73__.RAST.CDS.2999 or Citrobacter_freundii_FDAARGOS_73__.RAST.CDS.2335).
- (R)-3-Hydroxytetradecanoyl-[acyl-carrier protein] + UDP-N-acetyl-alpha-D-glucosamine(2-) <-> acyl carrier protein + UDP-3-O-(3-hydroxytetradecanoyl)-N-acetylglucosamine in the cytosol. UDP-N-acetylglucosamine acyltransferase (EC 2.3.1.129), encoded by Citrobacter_freundii_FDAARGOS_73__.RAST.CDS.276.
- Phosphoenolpyruvate + UDP-N-acetyl-alpha-D-glucosamine(2-) <-> phosphate + UDP-N-acetyl-3-O-(1-carboxyvinyl)-D-glucosamine in the cytosol. UDP-N-acetylglucosamine 1-carboxyvinyltransferase (EC 2.5.1.7), encoded by Citrobacter_freundii_FDAARGOS_73__.RAST.CDS.3806.